Pathway: Naphthalene degradation - Pseudomonas fluorescens SBW25
KEGG pathway pfs00626
Organism: Pseudomonas fluorescens SBW25 (Prokaryotes > Bacteria > other Gammaproteobacteria > Pseudomonas)
The steps and any description are KEGG's general ones. This genome's genes are matched to them by orthology.
Class: Metabolism > Xenobiotics biodegradation and metabolism

## Reactions
1-Hydroxymethylnaphthalene => 1-Naphthaldehyde. 1-Hydroxymethylnaphthalene + NAD+ <=> 1-Naphthaldehyde + NADH + H+ (R06917, EC 1.1.1.1). Catalysed by alcohol dehydrogenase: PFLU_4115; S-(hydroxymethyl)glutathione dehydrogenase / alcohol dehydrogenase: adhC (PFLU_1295); alcohol dehydrogenase: PFLU_1412.
(2-Naphthyl)methanol => 2-Naphthaldehyde. (2-Naphthyl)methanol + NAD+ <=> 2-Naphthaldehyde + NADH + H+ (R06927, EC 1.1.1.1). Catalysed by alcohol dehydrogenase: PFLU_4115; S-(hydroxymethyl)glutathione dehydrogenase / alcohol dehydrogenase: adhC; alcohol dehydrogenase: PFLU_1412.

## Compounds on the reference map, across all species
Catechol; Succinyl-CoA; 2,5-Dihydroxybenzoate; Salicylate; Naphthalene; (2-Naphthyl)methanol; 2,3-Dihydroxytoluene; Naphthalene-1,2-diol; 1-Hydroxy-2-naphthoate; cis-1,2-Dihydronaphthalene-1,2-diol; Salicylaldehyde; trans-o-Hydroxybenzylidenepyruvate; 2-Hydroxychromene-2-carboxylate; 4-Methylcatechol; 1-Methylnaphthalene; cis-1,2-Dihydroxy-1,2-dihydro-8-methylnaphthalene; 1,2-Dihydroxy-8-methylnaphthalene; 2-Hydroxy-8-methylchromene-2-carboxylate; 2-Hydroxy-3-methylbenzalpyruvate; 3-Methylsalicylaldehyde; 3-Methylsalicylate; 1-Hydroxymethylnaphthalene; 1-Naphthaldehyde; 1-Naphthoic acid; cis-1,2-Dihydroxy-1,2-dihydro-8-carboxynaphthalene; 1,2-Dihydroxy-8-carboxynaphthalene; 2-Carboxy-2-hydroxy-8-carboxychromene; 2-Hydroxy-3-carboxybenzalpyruvate; 3-Formylsalicylic acid; 2-Hydroxyisophthalic acid; 2-Methylnaphthalene; 2-Naphthaldehyde; 4-Formylsalicylic acid; 2-Naphthoic acid; cis-1,2-Dihydroxy-1,2-dihydro-7-methylnaphthalene; 4-Methylsalicylate; cis-1,2-Dihydroxy-1,2-dihydro-7-hydroxymethylnaphthalene; 1,2-Dihydroxy-7-hydroxymethylnaphthalene; 2-Hydroxy-7-hydroxymethylchromene-2-carboxylate; 2-Hydroxy-4-hydroxymethylbenzalpyruvate; 4-Hydroxymethylsalicylaldehyde; 4-Hydroxymethylsalicylate; 4-Hydroxymethylcatechol; 5,6,7,8-Tetrahydro-2-naphthoic acid; cis-2-Carboxycyclohexyl-acetic acid; Decahydro-2-naphthoic acid; Tetralin; 2-Naphtylmethylsuccinic acid; Naphthyl-2-methyl-succinyl-CoA; Naphthyl-2-methylene-succinyl-CoA; Naphthyl-2-hydroxymethyl-succinyl CoA; Naphthyl-2-oxomethyl-succinyl-CoA; 2-Naphthoyl-CoA; 1,6-Naphthalenedisulfonic acid; 2,6-Naphthalenedisulfonic acid; 1,2-Dihydroxynaphthalene-6-sulfonate; (Z)-4-(2-Hydroxy-5-sulfonatophenyl)-2-oxo-3-butenoate; 5-Sulfosalicylate; 1-Naphthalenesulfonic acid; 2-Naphthalenesulfonic acid

## Related pathways
Tyrosine metabolism; Benzoate degradation; Xylene degradation
